# Aminoacyl-tRNA biosynthesis - Allocoleopsis franciscana
KEGG pathway mic00970
Organism: Allocoleopsis franciscana (Prokaryotes > Bacteria > Cyanobacteriota > Allocoleopsis)
Derived from the reference map by orthology, which does not show that the pathway is active here.
Class: Genetic Information Processing > Translation

## Reactions
* L-Tyrosine => L-Tyrosyl-tRNA(Tyr). ATP + L-Tyrosine + tRNA(Tyr) <=> AMP + Diphosphate + L-Tyrosyl-tRNA(Tyr) (R02918, EC 6.1.1.1). Catalysed by tyrosyl-tRNA synthetase: Mic7113_2326.
* L-Alanine => L-Alanyl-tRNA. ATP + L-Alanine + tRNA(Ala) <=> AMP + Diphosphate + L-Alanyl-tRNA (R03038, EC 6.1.1.7). Catalysed by alanyl-tRNA synthetase: Mic7113_0779.
* L-Arginine => L-Arginyl-tRNA(Arg). ATP + L-Arginine + tRNA(Arg) <=> AMP + Diphosphate + L-Arginyl-tRNA(Arg) (R03646, EC 6.1.1.19). Catalysed by arginyl-tRNA synthetase: Mic7113_6390.
* L-Asparagine => L-Asparaginyl-tRNA(Asn). ATP + L-Asparagine + tRNA(Asn) <=> AMP + Diphosphate + L-Asparaginyl-tRNA(Asn) (R03648, EC 6.1.1.22). Catalysed by asparaginyl-tRNA synthetase: Mic7113_5027.
* L-Asparaginyl-tRNA(Asn) => L-Aspartyl-tRNA(Asn). L-Asparaginyl-tRNA(Asn) + L-Glutamate + Orthophosphate + ADP <=> L-Aspartyl-tRNA(Asn) + L-Glutamine + ATP + H2O (R04212, EC 6.3.5.6). Catalysed by aspartyl-tRNA(Asn)/glutamyl-tRNA(Gln) amidotransferase subunit A: Mic7113_0613; aspartyl-tRNA(Asn)/glutamyl-tRNA(Gln) amidotransferase subunit B: Mic7113_5359; aspartyl-tRNA(Asn)/glutamyl-tRNA(Gln) amidotransferase subunit C: Mic7113_2951.
* L-Cysteine => L-Cysteinyl-tRNA(Cys). ATP + L-Cysteine + tRNA(Cys) <=> AMP + Diphosphate + L-Cysteinyl-tRNA(Cys) (R03650, EC 6.1.1.16). Catalysed by cysteinyl-tRNA synthetase: Mic7113_3027, Mic7113_4286.
* Glutaminyl-tRNA => L-Glutamyl-tRNA(Gln). Glutaminyl-tRNA + L-Glutamate + Orthophosphate + ADP <=> L-Glutamyl-tRNA(Gln) + L-Glutamine + ATP + H2O (R03905, EC 6.3.5.7). Catalysed by aspartyl-tRNA(Asn)/glutamyl-tRNA(Gln) amidotransferase subunit A: Mic7113_0613; aspartyl-tRNA(Asn)/glutamyl-tRNA(Gln) amidotransferase subunit B: Mic7113_5359; aspartyl-tRNA(Asn)/glutamyl-tRNA(Gln) amidotransferase subunit C: Mic7113_2951.
* Glycine => Glycyl-tRNA(Gly). ATP + Glycine + tRNA(Gly) <=> AMP + Diphosphate + Glycyl-tRNA(Gly) (R03654, EC 6.1.1.14). Catalysed by glycyl-tRNA synthetase alpha chain: Mic7113_2296; glycyl-tRNA synthetase beta chain: Mic7113_3934.
* L-Histidine => L-Histidyl-tRNA(His). ATP + L-Histidine + tRNA(His) <=> AMP + Diphosphate + L-Histidyl-tRNA(His) (R03655, EC 6.1.1.21). Catalysed by histidyl-tRNA synthetase: Mic7113_0080.
* L-Isoleucine => L-Isoleucyl-tRNA(Ile). ATP + L-Isoleucine + tRNA(Ile) <=> AMP + Diphosphate + L-Isoleucyl-tRNA(Ile) (R03656, EC 6.1.1.5). Catalysed by isoleucyl-tRNA synthetase: Mic7113_3532.
* L-Leucine => L-Leucyl-tRNA. ATP + L-Leucine + tRNA(Leu) <=> AMP + Diphosphate + L-Leucyl-tRNA (R03657, EC 6.1.1.4). Catalysed by leucyl-tRNA synthetase: Mic7113_0700.
* L-Lysine => L-Lysyl-tRNA. ATP + L-Lysine + tRNA(Lys) <=> AMP + Diphosphate + L-Lysyl-tRNA (R03658, EC 6.1.1.6). Catalysed by lysyl-tRNA synthetase, class II: Mic7113_0566.
* L-Methionine => L-Methionyl-tRNA. ATP + L-Methionine + tRNA(Met) <=> AMP + Diphosphate + L-Methionyl-tRNA (R03659, EC 6.1.1.10). Catalysed by methionyl-tRNA synthetase: Mic7113_3690.
* L-Methionyl-tRNA + 10-Formyltetrahydrofolate <=> Tetrahydrofolate + N-Formylmethionyl-tRNA (R03940, EC 2.1.2.9). Catalysed by methionyl-tRNA formyltransferase: Mic7113_0804.
* L-Phenylalanine => L-Phenylalanyl-tRNA(Phe). ATP + L-Phenylalanine + tRNA(Phe) <=> AMP + Diphosphate + L-Phenylalanyl-tRNA(Phe) (R03660, EC 6.1.1.20). Catalysed by phenylalanyl-tRNA synthetase alpha chain: Mic7113_4212; phenylalanyl-tRNA synthetase beta chain: Mic7113_2398.
* L-Proline => L-Prolyl-tRNA(Pro). ATP + L-Proline + tRNA(Pro) <=> AMP + Diphosphate + L-Prolyl-tRNA(Pro) (R03661, EC 6.1.1.15). Catalysed by prolyl-tRNA synthetase: Mic7113_2102.
* L-Serine => L-Seryl-tRNA(Ser). ATP + L-Serine + tRNA(Ser) <=> AMP + Diphosphate + L-Seryl-tRNA(Ser) (R03662, EC 6.1.1.11). Catalysed by seryl-tRNA synthetase: Mic7113_3710.
* L-Threonine => L-Threonyl-tRNA(Thr). ATP + L-Threonine + tRNA(Thr) <=> AMP + Diphosphate + L-Threonyl-tRNA(Thr) (R03663, EC 6.1.1.3). Catalysed by threonyl-tRNA synthetase: Mic7113_2784, Mic7113_3034.
* L-Tryptophan => L-Tryptophanyl-tRNA(Trp). ATP + L-Tryptophan + tRNA(Trp) <=> AMP + Diphosphate + L-Tryptophanyl-tRNA(Trp) (R03664, EC 6.1.1.2). Catalysed by tryptophanyl-tRNA synthetase: Mic7113_0329.
* L-Valine => L-Valyl-tRNA(Val). ATP + L-Valine + tRNA(Val) <=> AMP + Diphosphate + L-Valyl-tRNA(Val) (R03665, EC 6.1.1.9). Catalysed by valyl-tRNA synthetase: Mic7113_0122.
* L-Aspartate => L-Aspartyl-tRNA(Asp). tRNA(Asp) + L-Aspartate + ATP <=> L-Aspartyl-tRNA(Asp) + Diphosphate + AMP (R05577, EC 6.1.1.12). Catalysed by aspartyl-tRNA synthetase: Mic7113_5524.
* L-Glutamate => L-Glutamyl-tRNA(Glu). tRNA(Glu) + L-Glutamate + ATP <=> L-Glutamyl-tRNA(Glu) + Diphosphate + AMP (R05578, EC 6.1.1.17). Catalysed by glutamyl-tRNA synthetase: Mic7113_5620.
* L-Serine => L-Seryl-tRNA(Sec). ATP + L-Serine + tRNA(Sec) <=> AMP + Diphosphate + L-Seryl-tRNA(Sec) (R08218, EC 6.1.1.11). Catalysed by seryl-tRNA synthetase: Mic7113_3710.

## Other genes on the map
* Mic7113_1607: tRNA-Ala [K14218]
* Mic7113_2062: tRNA-Ala [K14218]
* Mic7113_2538: tRNA-Ala [K14218]
* Mic7113_2958: tRNA-Ala [K14218]
* Mic7113_1154: tRNA-Arg [K14219]
* Mic7113_1851: tRNA-Arg [K14219]
* Mic7113_2060: tRNA-Arg [K14219]
* Mic7113_6041: tRNA-Arg [K14219]
* Mic7113_2043: tRNA-Arg [K14219]
* Mic7113_6305: tRNA-Asn [K14220]
* Mic7113_2046: tRNA-Asn [K14220]
* Mic7113_5622: tRNA-Asp [K14221]
* Mic7113_2034: tRNA-Asp [K14221]
* Mic7113_5891: tRNA-Cys [K14222]
* Mic7113_2036: tRNA-Cys [K14222]
* Mic7113_6309: tRNA-Gln [K14223]
* Mic7113_2048: tRNA-Gln [K14223]
* Mic7113_5491: tRNA-Glu [K14224]
* Mic7113_2040: tRNA-Glu [K14224]
* Mic7113_2035: tRNA-Glu [K14224]
* Mic7113_0061: tRNA-Gly [K14225]
* Mic7113_4203: tRNA-Gly [K14225]
* Mic7113_1886: tRNA-Gly [K14225]
* Mic7113_2056: tRNA-Gly [K14225]
* Mic7113_2057: tRNA-Gly [K14225]
* Mic7113_2058: tRNA-Gly [K14225]
* Mic7113_2407: tRNA-His [K14226]
* Mic7113_2063: tRNA-OTHER [K14226]
* Mic7113_0029: tRNA-Ile [K14227]
* Mic7113_6388: tRNA-Ile [K14227]
* Mic7113_1916: tRNA-Leu [K14228]
* Mic7113_1773: tRNA-Leu [K14228]
* Mic7113_5701: tRNA-Leu [K14228]
* Mic7113_0179: tRNA-Leu [K14228]
* Mic7113_2009: tRNA-Leu [K14228]
* Mic7113_2049: tRNA-Leu [K14228]
* Mic7113_2051: tRNA-Leu [K14228]
* Mic7113_5522: tRNA-Lys [K14229]
* Mic7113_2065: tRNA-Lys [K14229]
* Mic7113_2037: tRNA-Lys [K14229]
* Mic7113_3531: tRNA-Met [K14230]
* Mic7113_0187: tRNA-Met [K14230]
* Mic7113_0910: tRNA-Met [K14230]
* Mic7113_2039: tRNA-Met [K14230]
* Mic7113_1380: tRNA-Phe [K14231]
* Mic7113_2045: tRNA-Phe [K14231]
* Mic7113_0555: tRNA-Pro [K14232]
* Mic7113_0220: tRNA-Pro [K14232]
* Mic7113_2050: tRNA-Pro [K14232]
* Mic7113_3490: tRNA-Pro [K14232]
* Mic7113_2044: tRNA-Ser [K14233]
* Mic7113_0203: tRNA-Ser [K14233]
* Mic7113_1692: tRNA-Ser [K14233]
* Mic7113_2041: tRNA-Ser [K14233]
* Mic7113_2285: tRNA-Ser [K14233]
* Mic7113_2299: tRNA-Ser [K14233]
* Mic7113_3398: tRNA-Thr [K14234]
* Mic7113_4774: tRNA-Thr [K14234]
* Mic7113_2054: tRNA-OTHER [K14234]
* Mic7113_4544: tRNA-Thr [K14234]
* Mic7113_2053: tRNA-Thr [K14234]
* Mic7113_1408: tRNA-Trp [K14235]
* Mic7113_2042: tRNA-Trp [K14235]
* Mic7113_3399: tRNA-Tyr [K14236]
* Mic7113_2855: tRNA-Val [K14237]
* Mic7113_2059: tRNA-Val [K14237]
* Mic7113_4809: tRNA-Val [K14237]
* Mic7113_3648: tRNA-Val [K14237]
